EMBL GEMs Rhizobium lusitanum P1 7: Exchange and demand reactions
Organism: Rhizobium lusitanum P1 7
198 reactions.

Boundary reactions, extracellular space, both ways: D-Glucose; H2O; 2',3'-Cyclic AMP; 2',3'-Cyclic CMP; 2',3'-Cyclic GMP; 2',3'-Cyclic UMP; H+; 2-Phosphoglycolate; 3,4-Dihydroxy-trans-cinnamate; L-Leucine; 3'-AMP; 3'-cmp; 3'-GMP; 3 Hydroxyphenylacetic acid; 3-Oxoadipate; 3'-UMP; 4-Hydroxybenzaldehyde; 4-Hydroxybenzoate; L-Alanine; Chloride; Dextrin; L-Arabinose; L Arabinitol; Acetaldehyde; Acetate; Choline; N-Acetylneuraminate; Phosphate; Ammonium; Adenine; Agmatine; L-Malate; L-Asparagine; D-Alanine; L-Glutamine; Glycine; L-Serine; L-Threonine; L-Arginine; Cys-Gly; Maltose; N-Acetyl-D-glucosamine(anhydrous)N-Acetylmuramic acid; D Arabinose; Fe3+; L-Lysine; Ornithine; L-Aspartate; L-Phenylalanine; Potassium; L-Proline; Beta-Alanine; Methanol; Butanesulfonate; Butanesulfonate; Butyrate (n-C4:0); Benzyl alcohol; Benzoate; Calcium; Choline sulfate; Citrate; Magnesium; Mn2+; Co2+; Zinc; Succinate; Formate; Oxalate; CO2; Cu2+; Cu+; O2; L-Glutamate; Decanoate (n-C10:0); Dodecanoate (n-C12:0); Dimethyl sulfide; Dimethyl sulfoxide; D-Serine; Phosphoethanolamine KDO(2)-lipid (A); D-Galacturonate; Hexadecanoate (n-C16:0); Hexadecenoate (n-C16:1); Octadecanoate (n-C18:0); Octadecenoate (n-C18:1); Tetradecanoate (n-C14:0); Ethanolamine; Ethanesulfonate; Ethanesulfonate; Ethanol; H2; Fe2+; Enterochelin; Ferulate; D-Fructose; L-Fucose; Fumarate; Sn-Glycero-3-phosphocholine; Sn-Glycero-3-phospho-1-inositol; Glycerophosphoserine; D-Galactose; L-Galactonate; D-Galactonate; D Galactarate; D-Galactarate; Reduced glutathione; D-Gluconate; D-Glucarate; D-Glucuronate; Beta-1,3/1,4-glucan (Barley, n=6, Glc beta1->3,4 Glc); Beta-1,3/1,4-glucan (Barley, n=4, Glc beta1->3,4 Glc); Glycerol 3-phosphate; Glycine betaine; Glycerol 2-phosphate; (R)-Glycerate; Glycerol; Guanosine; Guanine; Hydrogen sulfide; Hexanesulfonate; L-Histidine; 4-Hydroxyphenylacetate; Hypoxanthine; Taurine; Isobutyrate; L-Isoleucine; Myo-Inositol; Isethionic acid; Isethionate; KDO(2)-lipid IV(A); Alpha L Arabinan; Lactose; L-Lactate; Laminaribiose; Laminarin (n=30 repeat units, beta -1,3 glc); D-Malate; Maltoheptaose; Mannotetraose; Two linked disacharide pentapeptide murein units (uncrosslinked, middle of chain); Two disacharide linked murein units, pentapeptide crosslinked tetrapeptide (A2pm->D-ala) (middle of chain); Three disacharide linked murein units (pentapeptide crosslinked tetrapeptide (A2pm->D-ala) tetrapeptide corsslinked tetrapeptide (A2pm->D-ala)) (middle of chain); Two disacharide linked murein units, tetrapeptide corsslinked tetrapeptide (A2pm->D-ala) (middle of chain); Three disacharide linked murein units (tetrapeptide crosslinked tetrapeptide (A2pm->D-ala) & tetrapeptide corsslinked tetrapeptide (A2pm->D-ala)) (middle of chain); Two linked disacharide pentapeptide and tetrapeptide murein units (uncrosslinked, middle of chain); Two linked disacharide tetrapeptide murein units (uncrosslinked, middle of chain); Two linked disacharide tetrapeptide and tripeptide murein units (uncrosslinked, middle of chain); Two linked disacharide pentapeptide and tripeptide murein units (uncrosslinked, middle of chain); Melibiose; L-Methionine; Molybdate; Methanesulfonate; NMN.

Boundary reactions, extracellular space, both ways: Nitrite; N Ribosylnicotinamide C11H15N2O5; Nitrate; Nitric oxide; Oxaloacetate; Undecaprenyl diphosphate galactose-rhamnose-mannose-abequose-acetyl; Octanoate (n-C8:0); Orotate; Propionate (n-C3:0); Phenylpropanoate; L-Prolinylglycine; Putrescine; Pyridoxine; Pyruvate; Sulfate; L-Valine; Ribitol; Spermidine; Urea; D-Ribose; L-Rhamnose; Salmochelin-S4; D-Sorbitol; Shikimate; Sulfite; Sulfur; Sucrose; Sulfoacetate; Sulfoacetate; D-tartrate; L-tartrate; Thiamin; Toluene; Trehalose; Thiosulfate; Tetradecenoate (n-C14:1); Xylan (4 backbone units, 1 glcur side chain); Xylotriose; D-Xylose; Xylobiose; L-Xylulose.

Boundary reactions, cytosol, leaves the system: 2-Octaprenyl-6-hydroxyphenol; 4-Hydroxy-benzyl alcohol; 5'-deoxyribose; Bis-molybdopterin guanine dinucleotide; Heme O; Lipoate (protein bound); Siroheme.